MapMan bin: Polyamine metabolism > polyamine degradation > FAD-dependent polyamine oxidase activities > polyamine oxidase (PAO5)
Species: Chenopodium quinoa
Database: MapMan bin assignment (PLAZA 5.0)
Identifier: 8.5.2.3
Parent bin: Polyamine metabolism > polyamine degradation > FAD-dependent polyamine oxidase activities

Genes assigned to this bin (2):
- LOC110716826 (probable polyamine oxidase 5)
- LOC110712904 (probable polyamine oxidase 5)
